Phytohormone action > abscisic acid > biosynthesis > zeaxanthin epoxidase (ABA1)
Oryza brachyantha, MapMan bin assignment (PLAZA 5.0)

Identifier: 11.1.1.1
Parent bin: Phytohormone action > abscisic acid > biosynthesis

Genes assigned to this bin (1):
- OB04G21500
